N-acetylmuramate degradation in Halalkalibaculum roseum

Class: Amino-sugar metabolism. Proteins placed by automatic annotation (unreviewed entries).

Member: N-acetylmuramic acid 6-phosphate etherase (EC 4.2.1.126). Genes: murQ (G3570_08370, A0A6M1SZL8)
  N-acetyl-D-muramate 6-phosphate + H2O = N-acetyl-D-glucosamine 6-phosphate + (R)-lactate [RHEA:26410]
